Organism: Caballeronia fortuita. Proteins placed by automatic annotation (unreviewed entries).

Sub-pathway: L-serine from 3-phospho-D-glycerate
Step 2 of 3: phosphoserine transaminase (EC 2.6.1.52). Genes: serC (AWB77_02958, A0A158BLC7)
  O-phospho-L-serine + 2-oxoglutarate = 3-phosphooxypyruvate + L-glutamate [RHEA:14329]
  4-(phosphooxy)-L-threonine + 2-oxoglutarate = (R)-3-hydroxy-2-oxo-4-phosphooxybutanoate + L-glutamate [RHEA:16573]
Step 3 of 3: phosphoserine phosphatase (EC 3.1.3.3). Genes: AWB77_05519 (A0A158DNM1)
  O-phospho-L-serine + H2O = L-serine + phosphate [RHEA:21208]
  O-phospho-D-serine + H2O = D-serine + phosphate [RHEA:24873]

Pathway: L-serine biosynthesis (amino-acid biosynthesis) in Caballeronia fortuita.
